5-phospho-alpha-D-ribose 1-diphosphate biosynthesis in Acinonyx jubatus

Class: Metabolic intermediate biosynthesis. Proteins placed by automatic annotation (unreviewed entries).

Other members. Genes: PRPS1 (A0A6J0A1R7), PRPS1L1 (A0A6J0A2F8)
